Cholinergic synapse - Ursus arctos (brown bear)
KEGG pathway uah04725
Organism: Ursus arctos (brown bear) (Eukaryotes > Animals > Mammals > Carnivora)
The steps and any description are KEGG's general ones. This genome's genes are matched to them by orthology.
Class: Organismal Systems > Nervous system

Acetylcholine (ACh) is a neurotransmitter widely distributed in the central (and also peripheral, autonomic and enteric) nervous system (CNS). In the CNS, ACh facilitates many functions, such as learning, memory, attention and motor control. When released in the synaptic cleft, ACh binds to two distinct types of receptors: Ionotropic nicotinic acetylcholine receptors (nAChR) and metabotropic muscarinic acetylcholine receptors (mAChRs). The activation of nAChR by ACh leads to the rapid influx of Na+ and Ca2+ and subsequent cellular depolarization. Activation of mAChRs is relatively slow (milliseconds to seconds) and, depending on the subtypes present (M1-M5), they directly alter cellular homeostasis of phospholipase C, inositol trisphosphate, cAMP, and free calcium. In the cleft, ACh may also be hydrolyzed by acetylcholinesterase (AChE) into choline and acetate. The choline derived from ACh hydrolysis is recovered by a presynaptic high-affinity choline transporter (CHT).

Interactions and regulation (reference wiring, genes placed by orthology):
Calcium cation activates PRKCA/PRKCB/PRKCG.
Acetylcholine activates CHRM2, CHRM4, 113263604 [CHRNA7], CHRM1/CHRM3/CHRM5, CHRM5, CHRM3, CHRM1 and CHRNA4 group (CHRNA4, CHRNB2, CHRNA3, CHRNB4, CHRNA6, 113263604 [CHRNA7]).
CHRM2 activates GNAI3 group (GNAI3, GNAI2, GNAI1, GNAO1, GNB1, GNB2, GNB3, GNB4, GNB5, GNG2, GNG3, GNG4, GNG5, GNG7, GNG8, GNG10, GNG14, GNG12, GNG13, GNGT1, GNGT2, 123000897 [GNG10], 130543375 [GNG10], 113260097 [GNG11]).
GNAI3 group inhibits CACNA1A/CACNA1B/113248451 [CACNA1B].
CHRM4 activates GNAI3 group.
CHRM1 activates GNAQ/GNA11.
GNAQ/GNA11 activates PLCB2 group (PLCB2, PLCB3, PLCB1, PLCB4).
PLCB2 group activates D-myo-Inositol 1,4,5-trisphosphate and Diacylglycerol.
Diacylglycerol activates PRKCA/PRKCB/PRKCG.
D-myo-Inositol 1,4,5-trisphosphate activates ITPR1/ITPR2/ITPR3.
CHRM3 activates GNAQ/GNA11.
CHRM5 activates GNAQ/GNA11.
GNAI3 group activates KCNJ3/113258629 [KCNJ6] and PIK3CG/PIK3R6/PIK3R5.
GNAI3 group inhibits ADCY1 group (ADCY1, ADCY2, ADCY3, ADCY4, ADCY5, ADCY6, ADCY7, ADCY8, ADCY9).
PIK3CG/PIK3R6/PIK3R5 indirectly activates HRAS group (HRAS, KRAS, NRAS, 113257418 [HRAS]).
HRAS group indirectly activates MAP2K1.
MAP2K1 activates MAPK1/MAPK3 by phosphorylation.
MAPK1/MAPK3 activates FOS.
ADCY1 group activates 3',5'-Cyclic AMP.
3',5'-Cyclic AMP activates PRKACA/PRKACB.
PRKACA/PRKACB activates Sodium cation/Calcium cation.
PRKACA/PRKACB activates ADCY1 group.
PRKACA/PRKACB indirectly activates MAPK1/MAPK3.
Sodium cation/Calcium cation activates CAMK2D group (CAMK2D, CAMK2B, CAMK2G, CAMK2A, CAMK4) and FYN.
FYN activates PIK3CB group (PIK3CB, PIK3CA, PIK3CD, PIK3R3, PIK3R1, PIK3R2).
PIK3CB group activates AKT2/AKT3/AKT1 by phosphorylation.
AKT2/AKT3/AKT1 activates BCL2.
CAMK2D group indirectly activates MAPK1/MAPK3.
MAPK1/MAPK3 indirectly activates CREB1 group (CREB1, ATF4, CREB3L3, CREB3L4, CREB3, CREB3L2, CREB3L1, CREB5).
CHRNA4 group activates JAK2.
JAK2 activates PIK3CB group.

Genes:
CHAT (113243089): choline O-acetyltransferase [K00623; EC 2.3.1.6]
PIK3CB (113253989): phosphatidylinositol 4,5-bisphosphate 3-kinase catalytic subunit beta isoform isoform X1 [K00922; EC 2.7.1.153]
PIK3CA (113254799): phosphatidylinositol 4,5-bisphosphate 3-kinase catalytic subunit alpha isoform [K00922; EC 2.7.1.153]
PIK3CD (113270537): phosphatidylinositol 4,5-bisphosphate 3-kinase catalytic subunit delta isoform isoform X1 [K00922; EC 2.7.1.153]
ACHE (113267843): acetylcholinesterase [K01049; EC 3.1.1.7]
BCL2 (113253490): apoptosis regulator Bcl-2 isoform X3 [K02161]
PIK3R3 (113254730): phosphatidylinositol 3-kinase regulatory subunit gamma isoform X2 [K02649]
PIK3R1 (113255266): phosphatidylinositol 3-kinase regulatory subunit alpha isoform X1 [K02649]
PIK3R2 (113256705): phosphatidylinositol 3-kinase regulatory subunit beta [K02649]
PRKCA (113265250): protein kinase C alpha type isoform X2 [K02677; EC 2.7.11.13]
113257418: GTPase HRas-like [K02833]
HRAS (125282300): GTPase HRas isoform X1 [K02833]
CHRM1 (113246917): muscarinic acetylcholine receptor M1 [K04129]
CHRM2 (113266585): muscarinic acetylcholine receptor M2 [K04130]
CHRM3 (113258945): muscarinic acetylcholine receptor M3 [K04131]
CHRM4 (113264986): muscarinic acetylcholine receptor M4 [K04132]
CHRM5 (113241933): muscarinic acetylcholine receptor M5 [K04133]
CACNA1A (113247199): voltage-dependent P/Q-type calcium channel subunit alpha-1A [K04344]
PRKACA (113247197): cAMP-dependent protein kinase catalytic subunit alpha [K04345; EC 2.7.11.11]
PRKACB (113254486): cAMP-dependent protein kinase catalytic subunit beta isoform X1 [K04345; EC 2.7.11.11]
GNG14 (113247141): putative guanine nucleotide-binding protein G(I)/G(S)/G(O) subunit gamma-14 isoform X2 [K04347]
GNG12 (113254546): guanine nucleotide-binding protein G(I)/G(S)/G(O) subunit gamma-12 [K04347]
MAP2K1 (113240885): dual specificity mitogen-activated protein kinase kinase 1 isoform X1 [K04368; EC 2.7.12.2]
MAPK1 (113247020): mitogen-activated protein kinase 1 [K04371; EC 2.7.11.24]
MAPK3 (113267646): LOW QUALITY PROTEIN: mitogen-activated protein kinase 3 [K04371; EC 2.7.11.24]
ATF4 (113241758): cyclic AMP-dependent transcription factor ATF-4 [K04374]
FOS (113270317): protein c-Fos [K04379]
JAK2 (113270160): tyrosine-protein kinase JAK2 isoform X1 [K04447; EC 2.7.10.2]
AKT2 (113243572): RAC-beta serine/threonine-protein kinase isoform X2 [K04456; EC 2.7.11.1]
AKT3 (113262966): RAC-gamma serine/threonine-protein kinase isoform X1 [K04456; EC 2.7.11.1]
AKT1 (113267192): RAC-alpha serine/threonine-protein kinase isoform X1 [K04456; EC 2.7.11.1]
CAMK2D (113255589): calcium/calmodulin-dependent protein kinase type II subunit delta isoform X3 [K04515; EC 2.7.11.17]
CAMK2B (113257849): LOW QUALITY PROTEIN: calcium/calmodulin-dependent protein kinase type II subunit beta [K04515; EC 2.7.11.17]
CAMK2G (113259192): calcium/calmodulin-dependent protein kinase type II subunit gamma isoform X7 [K04515; EC 2.7.11.17]
CAMK2A (113263946): calcium/calmodulin-dependent protein kinase type II subunit alpha isoform X3 [K04515; EC 2.7.11.17]
GNAO1 (113252256): guanine nucleotide-binding protein G(o) subunit alpha isoform X2 [K04534]
GNB1 (113270618): guanine nucleotide-binding protein G(I)/G(S)/G(T) subunit beta-1 [K04536]
GNB2 (113267850): guanine nucleotide-binding protein G(I)/G(S)/G(T) subunit beta-2 [K04537]
GNB4 (113254767): guanine nucleotide-binding protein subunit beta-4 [K04538]
GNB5 (113269635): guanine nucleotide-binding protein subunit beta-5 isoform X1 [K04539]
GNG3 (113246953): guanine nucleotide-binding protein G(I)/G(S)/G(O) subunit gamma-3 [K04540]
GNG4 (113258997): guanine nucleotide-binding protein G(I)/G(S)/G(O) subunit gamma-4 [K04541]
GNG5 (113254482): guanine nucleotide-binding protein G(I)/G(S)/G(O) subunit gamma-5 [K04542]
GNG7 (113242789): guanine nucleotide-binding protein G(I)/G(S)/G(O) subunit gamma-7 [K04543]
GNG8 (113243396): guanine nucleotide-binding protein G(I)/G(S)/G(O) subunit gamma-8 [K04544]
GNG10 (113260317): guanine nucleotide-binding protein G(I)/G(S)/G(O) subunit gamma-10 [K04545]
123000897: guanine nucleotide-binding protein G(I)/G(S)/G(O) subunit gamma-10 [K04545]
130543375: guanine nucleotide-binding protein G(I)/G(S)/G(O) subunit gamma-10 [K04545]
113260097: guanine nucleotide-binding protein G(I)/G(S)/G(O) subunit gamma-11 [K04546]
GNG13 (113245403): guanine nucleotide-binding protein G(I)/G(S)/G(O) subunit gamma-13 [K04547]
GNGT1 (113260088): guanine nucleotide-binding protein G(T) subunit gamma-T1 [K04548]
GNGT2 (113265599): guanine nucleotide-binding protein G(I)/G(S)/G(O) subunit gamma-T2 [K04549]
GNAI3 (113244920): guanine nucleotide-binding protein G(i) subunit alpha-3 [K04630]
GNAI2 (113256902): guanine nucleotide-binding protein G(i) subunit alpha-2 [K04630]
GNAI1 (113259201): guanine nucleotide-binding protein G(i) subunit alpha-1 [K04630]
GNAQ (113269831): guanine nucleotide-binding protein G(q) subunit alpha [K04634]
GNA11 (113242780): guanine nucleotide-binding protein subunit alpha-11 [K04635]
CHRNA3 (113263806): neuronal acetylcholine receptor subunit alpha-3 [K04805]
CHRNA4 (113258154): neuronal acetylcholine receptor subunit alpha-4 [K04806]
CHRNA6 (113245569): neuronal acetylcholine receptor subunit alpha-6 isoform X1 [K04808]
113263604: nicotinic acetylcholine receptor alpha-7 [K04809]
CHRNB2 (113245305): neuronal acetylcholine receptor subunit beta-2 [K04813]
CHRNB4 (113263808): neuronal acetylcholine receptor subunit beta-4 isoform X1 [K04815]
CACNA1B (113248411): voltage-dependent N-type calcium channel subunit alpha-1B [K04849]
113248451: voltage-dependent N-type calcium channel subunit alpha-1B isoform X1 [K04849]
CACNA1C (113258052): voltage-dependent L-type calcium channel subunit alpha-1C isoform X1 [K04850]
CACNA1D (113256986): voltage-dependent L-type calcium channel subunit alpha-1D isoform X1 [K04851]
CACNA1F (113265950): voltage-dependent L-type calcium channel subunit alpha-1F isoform X1 [K04853]
CACNA1S (113242563): voltage-dependent L-type calcium channel subunit alpha-1S isoform X1 [K04857]
KCNQ1 (113243965): potassium voltage-gated channel KQT-like subfamily member 1 [K04926]
KCNQ2 (113258808): potassium voltage-gated channel KQT-like subfamily member 2 [K04927]
KCNQ3 (113252710): potassium voltage-gated channel KQT-like subfamily member 3 [K04928]
KCNQ4 (113254824): potassium voltage-gated channel KQT-like subfamily member 4 [K04929]
KCNQ5 (113261119): potassium voltage-gated channel KQT-like subfamily member 5 [K04930]
ITPR1 (113257114): inositol 1,4,5-trisphosphate receptor type 1 [K04958]
ITPR2 (113257782): inositol 1,4,5-trisphosphate receptor type 2 isoform X1 [K04959]
ITPR3 (113243814): inositol 1,4,5-trisphosphate receptor type 3 isoform X1 [K04960]
KCNJ2 (113265224): inward rectifier potassium channel 2 [K04996]
KCNJ3 (113250873): G protein-activated inward rectifier potassium channel 1 isoform X1 [K04997]
KCNJ4 (113241779): inward rectifier potassium channel 4 [K04998]
113258629: potassium inwardly-rectifying channel subfamily J member 6 [K05000]
KCNJ12 (113271319): ATP-sensitive inward rectifier potassium channel 12 [K05005]
KCNJ14 (113243348): ATP-sensitive inward rectifier potassium channel 14 [K05007]
FYN (113264721): tyrosine-protein kinase Fyn isoform X1 [K05703; EC 2.7.10.2]
PLCB2 (113242038): 1-phosphatidylinositol 4,5-bisphosphate phosphodiesterase beta-2 isoform X1 [K05858; EC 3.1.4.11]
PLCB3 (113244175): 1-phosphatidylinositol 4,5-bisphosphate phosphodiesterase beta-3 [K05858; EC 3.1.4.11]
PLCB1 (113258243): 1-phosphatidylinositol 4,5-bisphosphate phosphodiesterase beta-1 isoform X1 [K05858; EC 3.1.4.11]
PLCB4 (113258346): 1-phosphatidylinositol 4,5-bisphosphate phosphodiesterase beta-4 [K05858; EC 3.1.4.11]
CAMK4 (113254999): calcium/calmodulin-dependent protein kinase type IV [K05869; EC 2.7.11.17]
CREB1 (113250525): cyclic AMP-responsive element-binding protein 1 isoform X1 [K05870]
GNB3 (113257958): guanine nucleotide-binding protein G(I)/G(S)/G(T) subunit beta-3 [K07825]
GNG2 (113242381): guanine nucleotide-binding protein G(I)/G(S)/G(O) subunit gamma-2 isoform X2 [K07826]
KRAS (113257792): GTPase KRas isoform X1 [K07827]
NRAS (113244394): GTPase NRas isoform X2 [K07828]
ADCY1 (113257705): adenylate cyclase type 1 [K08041; EC 4.6.1.1]
ADCY2 (113260807): adenylate cyclase type 2 [K08042; EC 4.6.1.1]
ADCY3 (113270586): adenylate cyclase type 3 [K08043; EC 4.6.1.1]
ADCY4 (113246056): adenylate cyclase type 4 isoform X1 [K08044; EC 4.6.1.1]
ADCY5 (113252326): adenylate cyclase type 5 [K08045; EC 4.6.1.1]
ADCY6 (113257671): adenylate cyclase type 6 isoform X1 [K08046; EC 4.6.1.1]
ADCY7 (113252223): adenylate cyclase type 7 isoform X1 [K08047; EC 4.6.1.1]
ADCY8 (113252717): adenylate cyclase type 8 [K08048; EC 4.6.1.1]
ADCY9 (113270857): adenylate cyclase type 9 [K08049; EC 4.6.1.1]
CREB5 (113262153): cyclic AMP-responsive element-binding protein 5 isoform X2 [K09047]
CREB3L3 (113242823): cyclic AMP-responsive element-binding protein 3-like protein 3 isoform X2 [K09048]
CREB3L4 (113245324): cyclic AMP-responsive element-binding protein 3-like protein 4 isoform X1 [K09048]
CREB3 (113260470): cyclic AMP-responsive element-binding protein 3 [K09048]
CREB3L2 (113264732): cyclic AMP-responsive element-binding protein 3-like protein 2 isoform X1 [K09048]
CREB3L1 (113264990): cyclic AMP-responsive element-binding protein 3-like protein 1 [K09048]
SLC5A7 (113267736): high affinity choline transporter 1 [K14387]
SLC18A3 (113243063): vesicular acetylcholine transporter [K14636]
PRKCB (113267584): protein kinase C beta type isoform X1 [K19662; EC 2.7.11.13]
PRKCG (113247385): protein kinase C gamma type [K19663; EC 2.7.11.13]
PIK3CG (113258627): phosphatidylinositol 4,5-bisphosphate 3-kinase catalytic subunit gamma isoform isoform X1 [K21289; EC 2.7.1.153]
PIK3R6 (113271195): phosphoinositide 3-kinase regulatory subunit 6 [K21290]
PIK3R5 (113271196): phosphoinositide 3-kinase regulatory subunit 5 isoform X1 [K21290]
